Organism: Linderina pennispora. Proteins placed by automatic annotation (unreviewed entries).

Other members. Genes: DL89DRAFT_317247 (A0A1Y1VTL3), DL89DRAFT_275747 (A0A1Y1W2D1), DL89DRAFT_277212 (A0A1Y1WM54)

Pathway: purine nucleoside salvage (purine metabolism) in Linderina pennispora.
